A KEGG organism pathway
Organism: Mycoplasma struthionis (Prokaryotes > Bacteria > Mycoplasmatota > Mycoplasma)
The steps and any description are KEGG's general ones. This genome's genes are matched to them by orthology.
Only part of this genome's gene assignments is listed here.

Reactions
  D-Ribulose 5-phosphate <=> D-Ribose 5-phosphate. D-Ribose 5-phosphate <=> D-Ribulose 5-phosphate (R01056, EC 5.3.1.6). Catalysed by ribose 5-phosphate isomerase B: EGN60_01350.
  D-Fructose 6-phosphate <=> alpha-D-Glucose 6-phosphate. alpha-D-Glucose 6-phosphate <=> D-Fructose 6-phosphate (R13199, EC 5.3.1.9). Catalysed by glucose-6-phosphate isomerase: EGN60_01575.
  alpha-D-Glucose 6-phosphate <=> beta-D-Glucose 6-phosphate (R02739, EC 5.3.1.9). Catalysed by glucose-6-phosphate isomerase: EGN60_01575.
  D-Fructose 1,6-bisphosphate <=> D-Glyceraldehyde 3-phosphate. D-Fructose 1,6-bisphosphate <=> Glycerone phosphate + D-Glyceraldehyde 3-phosphate (R01068, EC 4.1.2.13). Catalysed by fructose-bisphosphate aldolase, class II: EGN60_01195.
  alpha-D-Glucose 6-phosphate <=> beta-D-Fructose 6-phosphate (R02740, EC 5.3.1.9). Catalysed by glucose-6-phosphate isomerase: EGN60_01575.
  2-Deoxy-D-ribose 5-phosphate <=> D-Glyceraldehyde 3-phosphate. 2-Deoxy-D-ribose 5-phosphate <=> D-Glyceraldehyde 3-phosphate + Acetaldehyde (R01066, EC 4.1.2.4). Catalysed by deoxyribose-phosphate aldolase: deoC (EGN60_01845).

Name of this pathway: Pentose phosphate pathway - Mycoplasma struthionis
KEGG pathway mstr00030
Class: Metabolism > Carbohydrate metabolism
